L-proline biosynthesis in Aquila chrysaetos chrysaetos

Class: Amino-acid biosynthesis. Proteins placed by automatic annotation (unreviewed entries).

Sub-pathway: L-glutamate 5-semialdehyde from L-glutamate
Step 2 of 2: glutamate-5-semialdehyde dehydrogenase (EC 1.2.1.41); glutamate 5-kinase (EC 2.7.2.11). Genes: ALDH18A1 (A0A663E6K2)
  L-glutamate 5-semialdehyde + phosphate + NADP(+) = L-glutamyl 5-phosphate + NADPH + H(+) [RHEA:19541]
  L-glutamate + ATP = L-glutamyl 5-phosphate + ADP [RHEA:14877]

Sub-pathway: L-glutamate 5-semialdehyde from L-ornithine
Step 1 of 1: ornithine aminotransferase (EC 2.6.1.13). Genes: OAT (A0A663EAQ2)
  a 2-oxocarboxylate + L-ornithine = L-glutamate 5-semialdehyde + an L-alpha-amino acid [RHEA:13877]
  L-ornithine + 2-oxoglutarate = L-glutamate 5-semialdehyde + L-glutamate [RHEA:25160]

Sub-pathway: L-proline from L-glutamate 5-semialdehyde
Step 1 of 1: pyrroline-5-carboxylate reductase (EC 1.5.1.2). Genes: PYCR3 (A0A663E0R9)
  L-proline + NAD(+) = (S)-1-pyrroline-5-carboxylate + NADH + 2 H(+) [RHEA:14105]
  L-proline + NADP(+) = (S)-1-pyrroline-5-carboxylate + NADPH + 2 H(+) [RHEA:14109]
Step 1 of 1: pyrroline-5-carboxylate reductase (EC 1.5.1.2). Genes: PYCR1 (A0A663DNM8)
  L-proline + NADP(+) = (S)-1-pyrroline-5-carboxylate + NADPH + 2 H(+) [RHEA:14109]
  L-proline + NAD(+) = (S)-1-pyrroline-5-carboxylate + NADH + 2 H(+) [RHEA:14105]
